L-isoleucine biosynthesis in Simplicispira metamorpha

Class: Amino-acid biosynthesis. Proteins placed by automatic annotation (unreviewed entries).

Sub-pathway: 2-oxobutanoate from L-threonine
Step 1 of 1: threonine ammonia-lyase (EC 4.3.1.19). Genes: ilvA (EV674_12524, A0A4R2N4F3)
  L-threonine = 2-oxobutanoate + NH4(+) [RHEA:22108]

Sub-pathway: L-isoleucine from 2-oxobutanoate
Step 1 of 4: acetolactate synthase (EC 2.2.1.6). Genes: EV674_10666 (A0A4R2NDE4), EV674_10665 (A0A4R2NDS1)
  2 pyruvate + H(+) = (2S)-2-acetolactate + CO2 [RHEA:25249]
Step 2 of 4: ketol-acid reductoisomerase (NADP(+)) (EC 1.1.1.86); ketol-acid reductoisomerase [NAD(P)(+)] (EC 1.1.1.383). Genes: ilvC (EV674_10667, A0A4R2NDQ6)
  (2R)-2,3-dihydroxy-3-methylbutanoate + NADP(+) = (2S)-2-acetolactate + NADPH + H(+) [RHEA:22068]
  (2R,3R)-2,3-dihydroxy-3-methylpentanoate + NADP(+) = (S)-2-ethyl-2-hydroxy-3-oxobutanoate + NADPH + H(+) [RHEA:13493]
Step 3 of 4: dihydroxy-acid dehydratase (EC 4.2.1.9). Genes: ilvD (EV674_11628, A0A4R2N7C8)
  (2R)-2,3-dihydroxy-3-methylbutanoate = 3-methyl-2-oxobutanoate + H2O [RHEA:24809]
  (2R,3R)-2,3-dihydroxy-3-methylpentanoate = (S)-3-methyl-2-oxopentanoate + H2O [RHEA:27694]
Step 4 of 4: branched-chain-amino-acid transaminase (EC 2.6.1.42). Genes: ilvE (EV674_12411, A0A4V2SJI6)
  L-leucine + 2-oxoglutarate = 4-methyl-2-oxopentanoate + L-glutamate [RHEA:18321]
  L-valine + 2-oxoglutarate = 3-methyl-2-oxobutanoate + L-glutamate [RHEA:24813]
  L-isoleucine + 2-oxoglutarate = (S)-3-methyl-2-oxopentanoate + L-glutamate [RHEA:24801]
